Organism: Venturia nashicola. Proteins placed by automatic annotation (unreviewed entries).

Other members. Genes: E6O75_ATG08114 (A0A4Z1NVA3), E6O75_ATG03728 (A0A4Z1PB75)

Pathway: protein neddylation (protein modification) in Venturia nashicola.
